Organism: Thermococcus celer Vu 13 = JCM 8558. Proteins placed by automatic annotation (unreviewed entries).

Sub-pathway: D-fructose 6-phosphate from D-ribulose 5-phosphate and formaldehyde
Step 1 of 2: 3-hexulose-6-phosphate synthase (EC 4.1.2.43). Genes: A3L02_00185 (A0A218NZK2)
  D-ribulose 5-phosphate + formaldehyde = D-arabino-hex-3-ulose 6-phosphate [RHEA:25201]

Pathway: formaldehyde assimilation via RuMP pathway (one-carbon metabolism) in Thermococcus celer Vu 13 = JCM 8558.
